SOX8: predicted functional interactions
Reactome functional interaction network. Organism: Homo sapiens.

SOX8 has a predicted functional interaction (classifier score) with SOX2 (0.93).